28045.6 (emmamglass/ProbioticsAndWomensHealth): Chlorocyclohexane and chlorobenzene degradation
Organism: Mycobacterium celatum
13 reactions and 11 genes.
The model file names no subsystems; reactions are grouped by the subsystem or pathway that their identifiers have in BiGG, VMH, KEGG or MetaCyc, so a group may be only a fragment of its pathway.
Gene identifiers with a prefix, such as dia:Dtpsy_1592, appear to be sequence matches in KEGG and can belong to other species.

reaction | equation | compartment | EC | gene rule | PMID
1,3,4,6-Tetrachloro-1,4-cyclohexadiene chlorohydrolase | 1,3,4,6-Tetrachloro-1,4-cyclohexadiene + H2O <-> H+ + Cl- + 2,4,5-Trichloro-2,5-cyclohexadiene-1-ol | cytosol | 3.8.1.5 | dia:Dtpsy_1592 or mnv:MNVI_14610 or nao:Y958_03260 or mrh:MycrhN_4820 or amyy:YIM_29890 | -
LINB2-RXN | 2,4,5-Trichloro-2,5-cyclohexadiene-1-ol + H2O <-> Cl- + 2,5-Dichloro-2,5-cyclohexadiene-1,4-diol + H+ | cytosol | 3.8.1.5 | dia:Dtpsy_1592 or mnv:MNVI_14610 or nao:Y958_03260 or mrh:MycrhN_4820 or amyy:YIM_29890 | -
beta-hexachlorocyclohexane halidohydrolase | beta-BHC + H2O <-> beta-2,3,4,5,6-Pentachlorocyclohexanol + H+ + Cl- | cytosol | 3.8.1.5 | dia:Dtpsy_1592 or mnv:MNVI_14610 or nao:Y958_03260 or mrh:MycrhN_4820 or amyy:YIM_29890 | -
beta-2,3,4,5,6-Pentachlorocyclohexanol halidohydrolase | H2O + beta-2,3,4,5,6-Pentachlorocyclohexanol <-> beta-2,3,5,6-Tetrachloro-1,4-cyclohexanediol + H+ + Cl- | cytosol | 3.8.1.5 | dia:Dtpsy_1592 or mnv:MNVI_14610 or nao:Y958_03260 or mrh:MycrhN_4820 or amyy:YIM_29890 | -
rxn06912 | 2,4-D + O2 + 2-Oxoglutarate -> 2,4-Dichlorophenol + CO2 + Succinate + Glyoxalate | cytosol | 1.14.11.- | svc:STVA_09950 | -
2,4-dichlorophenol,NADPH:oxygen oxidoreductase(6-hydroxylating) | 2,4-Dichlorophenol + NADPH + O2 + H+ -> 3,5-Dichlorocatechol + H2O + NADP | cytosol | 1.14.13.20 | ppul:RO07_24965 | -
rxn03786 | 2 4-CPA + O2 -> 2 p-Chlorophenol + 2 Glyoxalate | cytosol | 1.14.11.- | svc:STVA_09950 | -
4-Chlorophenol,Nadph:Oxygen Oxidoreductase (6-Hydroxylating) | p-Chlorophenol + NADPH + O2 + H+ -> 4-Chlorocatechol + H2O + NADP | cytosol | 1.14.13.-, 1.14.13.20, 1.14.13.7 | ppul:RO07_24965 | -
4-carboxymethylenebut-2-en-4-olide lactonohydrolase | trans-4-Carboxymethylenebut-2-en-4-olide + H2O <-> Maleylacetate + H+ | cytosol | 3.1.1.45 | tpx:Turpa_0281 or mnv:MNVI_43040 or mnv:MNVI_33530 or dpg:DESPIGER_0862 | -
4-Carboxymethylenebut-2-en-4-olide lactonohydrolase | 4-Carboxymethylenebut-2-en-4-olide + H2O <-> H+ + Maleylacetate | cytosol | 3.1.1.45 | tpx:Turpa_0281 or mnv:MNVI_43040 or mnv:MNVI_33530 or dpg:DESPIGER_0862 | -
4-carboxymethylenebut-2-en-4-olide lactonohydrolase | 2,5-Dichloro-carboxymethylenebut-2-en-4-olide + H2O -> 2,5-Dichloro-4-oxohex-2-enedioate + H+ | cytosol | 3.1.1.45 | tpx:Turpa_0281 or mnv:MNVI_43040 or mnv:MNVI_33530 or dpg:DESPIGER_0862 | -
2,3,5-trichlorodienelactone lactonohydrolase | 2,3,5-Trichlorodienelactone + H2O -> 2,3,5-Trichloromaleylacetate + H+ | cytosol | 3.1.1.45 | tpx:Turpa_0281 or mnv:MNVI_43040 or mnv:MNVI_33530 or dpg:DESPIGER_0862 | -
Protoanemonin lactonohydrolase | Protoanemonin + H2O <-> cis-Acetylacrylate + H+ | cytosol | 3.1.1.45 | tpx:Turpa_0281 or mnv:MNVI_43040 or mnv:MNVI_33530 or dpg:DESPIGER_0862 | -

Genes: dia:Dtpsy_1592, mnv:MNVI_14610, nao:Y958_03260, mrh:MycrhN_4820, amyy:YIM_29890, svc:STVA_09950, tpx:Turpa_0281, mnv:MNVI_43040, mnv:MNVI_33530, dpg:DESPIGER_0862, ppul:RO07_24965